L-histidine degradation into L-glutamate in Phalacrocorax carbo

Class: Amino-acid degradation. Proteins placed by automatic annotation (unreviewed entries).

Sub-pathway: N-formimidoyl-L-glutamate from L-histidine
Step 3 of 3: imidazolonepropionase (EC 3.5.2.7). Genes: N336_04947 (A0A093RB84)
  4-imidazolone-5-propanoate + H2O = N-formimidoyl-L-glutamate [RHEA:23660]
